AGORA2 Jonquetella anthropi DSM 22815: Glutamate metabolism
Organism: Jonquetella anthropi DSM 22815
5 reactions and 5 genes.
Reactions are grouped by the subsystem they have in other AGORA2 strains.

1. glutamate racemase, EC 5.1.1.3
   D-Glutamate ⇌ L-glutamate  (cytoplasm)

2. Glutamine Synthetase, EC 6.3.1.2
   ATP + L-glutamate + Ammonium → ADP + L-glutamine + H+ + phosphate  (cytoplasm)
   Genes: JONANDRAFT_RS04490

3. L-Glutamate:NADP+ oxidoreductase (transaminating), EC 1.4.1.13
   2 L-glutamate + NADP+ ⇌ 2-Oxoglutarate + L-glutamine + H+ + NADPH  (cytoplasm)
   Genes: (JONANDRAFT_RS03775 or JONANDRAFT_RS04305) and JONANDRAFT_RS07815

4. glutamate dehydrogenase (NADP), EC 1.4.1.4
   L-glutamate + H2O + NADP+ ⇌ 2-Oxoglutarate + H+ + NADPH + Ammonium  (cytoplasm)
   Genes: JONANDRAFT_RS07350

5. glutamate dehydrogenase (NAD), EC 1.4.1.4
   L-glutamate + H2O + NAD+ → 2-Oxoglutarate + H+ + NADH + Ammonium  (cytoplasm)
   Genes: JONANDRAFT_RS07350

Genes: JONANDRAFT_RS04490, JONANDRAFT_RS07350, JONANDRAFT_RS03775, JONANDRAFT_RS04305, JONANDRAFT_RS07815